Pathway: Folate transport and metabolism - Candidatus Accumulibacter cognatus
KEGG pathway acog04981
Organism: Candidatus Accumulibacter cognatus (Prokaryotes > Bacteria > Betaproteobacteria > Accumulibacter)
Genes are placed on KEGG's reference pathway by orthology. The organism may not use every step.
Only part of this genome's gene assignments is listed here.
Class: Organismal Systems > Digestive system

Genes:
* metH (HWD57_00490): 5-methyltetrahydrofolate--homocysteine methyltransferase [K00548; EC 2.1.1.13]
* HWD57_07285: serine hydroxymethyltransferase [K00600; EC 2.1.2.1]
